Carbohydrate-active enzymes of one genome, by CAZy family (locus or protein name [GenBank protein]).
Glycoside Hydrolases (GH) in 42 proteins; GlycosylTransferases (GT) in 27 proteins; Polysaccharide Lyases (PL) in 12 proteins; Carbohydrate Esterases (CE) in 3 proteins; Auxiliary Activitys (AA) in 1 proteins; Carbohydrate-Binding Modules (CBM) in 17 proteins

GH1
  ITG08_15985 [UPR27553.1]
  ITG08_17245 [UPR27790.1]
GH2
  ITG08_02530 [UPR25703.1]
  ITG08_00790 [UPR25378.1]
GH3
  ITG08_08580 (NagZ) [UPR24009.1]
GH9
  ITG08_03000 [UPR25792.1]
GH13
  ITG08_18310 [UPR27996.1]
  ITG08_17550 [UPR27851.1]
  ITG08_18695 [UPR28069.1]
  ITG08_02255 (TreC) [UPR25649.1]
  ITG08_05720 [UPR26247.1]
  ITG08_17565 [UPR27852.1]
GH18+CBM5
  ITG08_16170 [UPR27588.1]
GH18+CBM5+CBM73
  ITG08_12870 [UPR24792.1]
GH20
  ITG08_03010 [UPR25794.1]
  ITG08_09675 [UPR24192.1]
GH23
  ITG08_08640 [UPR26668.1]
  ITG08_03705 (MltC) [UPR25914.1]
  ITG08_09175 (MltF) [UPR24117.1]
  ITG08_08610 (SltY) [UPR24015.1]
GH23+CBM50+CBM50+CBM50
  ITG08_02030 [UPR25605.1]
GH32
  ITG08_15660 [UPR27488.1]
GH36
  ITG08_02565 [UPR25710.1]
  ITG08_00775 [UPR25375.1]
GH38
  ITG08_19845 (MngB) [UPR26879.1]
GH73
  ITG08_09890 (FlgJ) [UPR24233.1]
GH77
  ITG08_17665 (MalQ) [UPR27871.1]
GH94
  ITG08_03015 [UPR25795.1]
  ITG08_15975 [UPR27551.1]
GH102
  ITG08_09260 (MltA) [UPR24131.1]
GH103
  ITG08_01360 [UPR25475.1]
GH116
  ITG08_15965 [UPR27549.1]
GHnc
  ITG08_03245 [UPR25839.1]
  ITG08_13645 [UPR24940.1]
  ITG08_00535 (MltG) [UPR25330.1]
  ITG08_09410 [UPR24160.1]
GT1
  ITG08_07885 [UPR23878.1]
GT2
  ITG08_17410 [UPR27823.1]
  ITG08_06970 [UPR26467.1]
  ITG08_09750 [UPR24207.1]
  ITG08_06960 [UPR26465.1]
  ITG08_06975 [UPR26468.1]
  ITG08_06740 [UPR26426.1]
  ITG08_02590 [UPR25715.1]
  ITG08_11660 [UPR24569.1]
  ITG08_10560 [UPR24356.1]
  ITG08_15190 [UPR25227.1]
GT4
  ITG08_06745 [UPR26427.1]
  ITG08_10555 [UPR24355.1]
GT5
  ITG08_00270 (GlgA) [UPR25279.1]
GT9
  ITG08_06720 [UPR26422.1]
GT19
  ITG08_02075 (LpxB) [UPR25614.1]
GT25
  ITG08_06790 [UPR26435.1]
  ITG08_06710 [UPR26420.1]
GT28
  ITG08_08210 (MurG) [UPR23938.1]
GT30
  ITG08_06730 (WaaA) [UPR26424.1]
GT35
  ITG08_17660 [UPR27870.1]
GT51
  ITG08_04565 [UPR26055.1]
  ITG08_03065 (MrcB) [UPR25805.1]
GT119
  ITG08_08205 (FtsW) [UPR23937.1]
  ITG08_09415 (RodA) [UPR24161.1]
GT121
  ITG08_06795 [UPR26436.1]
GTnc
  ITG08_20220 [UPR26938.1]
PL6
  ITG08_14335 [UPR25069.1]
PL7
  ITG08_19820 [UPR26875.1]
  ITG08_09120 [UPR24107.1]
  ITG08_21060 [UPR27095.1]
  ITG08_14390 [UPR25080.1]
PL7+PL7
  ITG08_14410 [UPR25084.1]
PL15
  ITG08_14425 [UPR25086.1]
  ITG08_12850 [UPR24789.1]
PL17
  ITG08_14490 [UPR25099.1]
  ITG08_14485 [UPR25098.1]
  ITG08_18035 [UPR27942.1]
CE4
  ITG08_15815 (PuuE) [UPR27519.1]
CE9
  ITG08_01580 (NagA) [UPR25518.1]
CE11
  ITG08_08235 (LpxC) [UPR23943.1]
AA10+CBM5
  ITG08_12510 [UPR24729.1]
CBM4+GH9
  ITG08_19405 [UPR26800.1]
CBM5+GH18+CBM5
  ITG08_19520 [UPR26819.1]
CBM5+GH19
  ITG08_09020 [UPR24088.1]
CBM32+PL7
  ITG08_14405 [UPR25083.1]
CBM41+CBM48+GH13
  ITG08_17560 (PulA) [UPR28134.1]
CBM48+GH13
  ITG08_17670 (GlgB) [UPR27872.1]
  ITG08_17530 (GlgX) [UPR27847.1]
CBM50
  ITG08_06020 [UPR26301.1]
  ITG08_03370 (NlpD) [UPR25852.1]
CBM50+CBM50+CBM50
  ITG08_07245 [UPR26504.1]
CBM69
  ITG08_17545 [UPR27850.1]

The entry described above is Vibrio cyclitrophicus ED653.